Organism: Corythaixoides concolor. Proteins placed by automatic annotation (unreviewed entries).

Sub-pathway: alpha-D-mannose 1-phosphate from D-fructose 6-phosphate
Step 1 of 2: mannose-6-phosphate isomerase (EC 5.3.1.8). Genes: Mpi (CORCON_R14301, A0A7L0FVF0)
  D-mannose 6-phosphate = D-fructose 6-phosphate [RHEA:12356]
Step 2 of 2: phosphomannomutase (EC 5.4.2.8). Genes: Pmm1 (CORCON_R10447, A0A7L0EZU2), Pmm2 (CORCON_R04099, A0A7L0FHA4)
  alpha-D-mannose 1-phosphate = D-mannose 6-phosphate [RHEA:11140]

Not placed at a step:
Other members. Genes: Gmppba (CORCON_R12500, A0A7L0FB60)

Pathway: GDP-alpha-D-mannose biosynthesis (nucleotide-sugar biosynthesis) in Corythaixoides concolor.
